Multi-process regulation > RAM (Regulation of Ace2 and Morphogenesis) signalling > NDR-activator component (MOB1/2)
Carpinus fangiana, MapMan bin assignment (PLAZA 5.0)

Identifier: 27.12.2
Parent bin: Multi-process regulation > RAM (Regulation of Ace2 and Morphogenesis) signalling

Genes assigned to this bin (3):
- Cfa002998
- Cfa026189
- Cfa026342
